Platinum drug resistance - Prionailurus viverrinus (fishing cat)
KEGG pathway pviv01524
Organism: Prionailurus viverrinus (fishing cat) (Eukaryotes > Animals > Mammals > Carnivora)
The steps and any description are KEGG's general ones. This genome's genes are matched to them by orthology.
Class: Human Diseases > Drug resistance: antineoplastic

## Interactions and regulation (reference wiring, genes placed by orthology)
* 125150882 [CDKN2A] inhibits MDM2.
* MDM2 inhibits TP53.
* TP53 induces expression of FAS, BAX, BAK1, PMAIP1 and BBC3 (this link is lost in the disease state).
* FASLG activates FAS.
* FAS activates FADD.
* FADD activates CASP8.
* CASP8 activates CASP3 and BID.
* CASP8 activates ATM and TP53 by phosphorylation.
* ATM activates TP53 by phosphorylation.
* ERBB2 activates PIK3CD group (PIK3CD, PIK3CB, PIK3CA, PIK3R2, PIK3R1, PIK3R3).
* ERBB2 indirectly activates MAPK1/MAPK3.
* PIK3CD group activates PDPK1.
* PDPK1 activates AKT2/AKT3/AKT1.
* AKT2/AKT3/AKT1 activates CDKN1A by phosphorylation.
* AKT2/AKT3/AKT1 inhibits BAD and CASP9 by phosphorylation.
* AKT2/AKT3/AKT1 indirectly activates BIRC2 group (BIRC2, XIAP, BIRC5, 125176505 [BIRC2_3]).
* BIRC2 group inhibits CASP3 and CASP9.
* CASP9 activates CASP3.
* CDKN1A inhibits CASP3 and MAP3K5.
* BAD inhibits BCL2L1 and BCL2.
* BCL2 inhibits BAX and BAK1.
* BCL2L1 inhibits BAX and BAK1.
* MAPK1/MAPK3 inhibits BAD by phosphorylation.
* 125150988 [CYC] group (125150988 [CYC], 125161133 [CYC], 125169849 [CYC], 125170217 [CYC], 125171605 [CYC], 125175154 [CYC]) binds APAF1.
* The complex of APAF1 + 125150988 [CYC] group activates CASP9.
* PMAIP1 inhibits BCL2L1 and BCL2.
* BBC3 inhibits BCL2L1 and BCL2.

## Genes
* 125147949: glutathione S-transferase omega-2 isoform X1 [K00799; EC 2.5.1.18]
* GSTO1 (125147951): glutathione S-transferase omega-1 isoform X1 [K00799; EC 2.5.1.18]
* 125149355: LOW QUALITY PROTEIN: glutathione S-transferase theta-2B-like [K00799; EC 2.5.1.18]
* 125149458: glutathione S-transferase theta-3-like [K00799; EC 2.5.1.18]
* 125149459: glutathione S-transferase theta-1 [K00799; EC 2.5.1.18]
* 125149489: glutathione S-transferase theta-1-like [K00799; EC 2.5.1.18]
* 125149490: glutathione S-transferase theta-4-like [K00799; EC 2.5.1.18]
* MGST3 (125155858): microsomal glutathione S-transferase 3 [K00799; EC 2.5.1.18]
* MGST2 (125164955): microsomal glutathione S-transferase 2 [K00799; EC 2.5.1.18]
* 125165186: glutathione S-transferase alpha-4-like isoform X1 [K00799; EC 2.5.1.18]
* 125165188: glutathione S-transferase A2 [K00799; EC 2.5.1.18]
* GSTA4 (125165189): glutathione S-transferase A4 [K00799; EC 2.5.1.18]
* 125165190: glutathione S-transferase-like [K00799; EC 2.5.1.18]
* MGST1 (125170337): microsomal glutathione S-transferase 1 [K00799; EC 2.5.1.18]
* 125171529: glutathione S-transferase Mu 3 [K00799; EC 2.5.1.18]
* 125172995: glutathione S-transferase Mu 4-like isoform X1 [K00799; EC 2.5.1.18]
* PIK3CD (125172980): phosphatidylinositol 4,5-bisphosphate 3-kinase catalytic subunit delta isoform isoform X1 [K00922; EC 2.7.1.153]
* PIK3CB (125174838): phosphatidylinositol 4,5-bisphosphate 3-kinase catalytic subunit beta isoform [K00922; EC 2.7.1.153]
* PIK3CA (125175184): phosphatidylinositol 4,5-bisphosphate 3-kinase catalytic subunit alpha isoform [K00922; EC 2.7.1.153]
* APAF1 (125170378): apoptotic protease-activating factor 1 isoform X1 [K02084]
* BAD (125176067): bcl2-associated agonist of cell death [K02158]
* BAX (125152529): apoptosis regulator BAX [K02159]
* BCL2 (125149087): apoptosis regulator Bcl-2 isoform X1 [K02161]
* CASP3 (125163566): caspase-3 isoform X1 [K02187; EC 3.4.22.56]
* REV3L (125165611): DNA polymerase zeta [K02350; EC 2.7.7.7]
* FADD (125146980): FAS-associated death domain protein [K02373]
* PIK3R2 (125150373): phosphatidylinositol 3-kinase regulatory subunit beta [K02649]
* PIK3R1 (125161995): phosphatidylinositol 3-kinase regulatory subunit alpha isoform X1 [K02649]
* PIK3R3 (125172124): phosphatidylinositol 3-kinase regulatory subunit gamma isoform X1 [K02649]
* TOP2A (125158608): DNA topoisomerase 2-alpha isoform X1 [K03164; EC 5.6.2.2]
* TOP2B (125174717): DNA topoisomerase 2-beta isoform X1 [K03164; EC 5.6.2.2]
* POLH (125166659): DNA polymerase eta [K03509; EC 2.7.7.7]
* MAPK1 (125149069): mitogen-activated protein kinase 1 [K04371; EC 2.7.11.24]
* MAPK3 (125154521): mitogen-activated protein kinase 3 isoform X1 [K04371; EC 2.7.11.24]
* FASLG (125154937): tumor necrosis factor ligand superfamily member 6 [K04389]
* FAS (125148091): tumor necrosis factor receptor superfamily member 6 isoform X1 [K04390]
* CASP8 (125172184): caspase-8 [K04398; EC 3.4.22.61]
* CASP9 (125172087): caspase-9 isoform X1 [K04399; EC 3.4.22.62]
* MAP3K5 (125165204): mitogen-activated protein kinase kinase kinase 5 isoform X1 [K04426; EC 2.7.11.25]
* TP53 (125151405): cellular tumor antigen p53 [K04451]
* AKT2 (125152911): RAC-beta serine/threonine-protein kinase isoform X1 [K04456; EC 2.7.11.1]
* AKT3 (125155304): RAC-gamma serine/threonine-protein kinase isoform X1 [K04456; EC 2.7.11.1]
* AKT1 (125167750): RAC-alpha serine/threonine-protein kinase [K04456; EC 2.7.11.1]
* BCL2L1 (125162001): bcl-2-like protein 1 [K04570]
* XIAP (125157223): E3 ubiquitin-protein ligase XIAP [K04725; EC 2.3.2.27]
* BID (125169613): BH3-interacting domain death agonist [K04726]
* ATM (125176182): serine-protein kinase ATM isoform X1 [K04728; EC 2.7.11.1]
* ERBB2 (125158497): receptor tyrosine-protein kinase erbB-2 [K05083; EC 2.7.10.1]
* ABCC2 (125147823): ATP-binding cassette sub-family C member 2 [K05666]
* PDPK1 (125153912): 3-phosphoinositide-dependent protein kinase 1 isoform X1 [K06276; EC 2.7.11.1]
* 125150882: cyclin-dependent kinase inhibitor 2A-like [K06621]
* CDKN1A (125166021): cyclin-dependent kinase inhibitor 1 [K06625]
* MDM2 (125170075): E3 ubiquitin-protein ligase Mdm2 isoform X1 [K06643; EC 2.3.2.27]
* BIRC5 (125152027): baculoviral IAP repeat-containing protein 5 [K08731]
* MLH1 (125174938): DNA mismatch repair protein Mlh1 isoform X1 [K08734]
* MSH2 (125162283): DNA mismatch repair protein Msh2 isoform X1 [K08735]
* MSH3 (125165636): DNA mismatch repair protein Msh3 isoform X1 [K08736]
* MSH6 (125161580): DNA mismatch repair protein Msh6 [K08737]
* 125150988: cytochrome c-like [K08738]
* 125161133: cytochrome c [K08738]
* 125169849: cytochrome c-like [K08738]
* 125170217: cytochrome c-like isoform X1 [K08738]
* 125171605: cytochrome c, testis-specific-like [K08738]
* 125175154: cytochrome c-like [K08738]
* PMAIP1 (125149678): phorbol-12-myristate-13-acetate-induced protein 1 [K10131]
* BBC3 (125153679): bcl-2-binding component 3 isoform X1 [K10132]
* BRCA1 (125158583): breast cancer type 1 susceptibility protein isoform X1 [K10605; EC 2.3.2.27]
* XPA (125150330): DNA-repair protein complementing XP-A cells [K10847]
* ERCC1 (125152932): DNA excision repair protein ERCC-1 [K10849]
* BAK1 (125166045): bcl-2 homologous antagonist/killer [K14021]
* SLC31A1 (125150214): high affinity copper uptake protein 1 [K14686]
* 125176505: baculoviral IAP repeat-containing protein 2/3 [K16060]
* BIRC2 (125177055): baculoviral IAP repeat-containing protein 2 [K16060]
* ATP7A (125157256): P-type Cu+ transporter [K17686; EC 7.2.2.8]
* ATP7B (125171247): P-type Cu+ transporter [K17686; EC 7.2.2.8]
* GSTP1 (125147216): glutathione S-transferase P [K23790; EC 2.5.1.18]
